Organism: Zobellia galactanivorans DsiJT, genome GCF_000973105.1 (Bacteroidota); 2 of 4 orthologous groups of one pathway present.

- FhaC, Two-partner (type Vb) secretion system  protein, HlyB/FhaC/ShlB/HecB family (COG2831): ZOBGAL_RS05990 (WP_046287793.1, 1241 aa), ZOBGAL_RS17985 (WP_013995148.1, 1168 aa)
- TamB, Autotransporter translocation and assembly protein TamB (COG2911): ZOBGAL_RS05155 (WP_046287358.1, 1664 aa), ZOBGAL_RS17570 (WP_013995062.1, 1476 aa)
Not found in this genome: Hia (COG5295), EstA (COG5571)

Pathway or system: Type V secretion system.
